Phytohormone action > jasmonic acid > biosynthesis > OPC-8:CoA synthetase (ACS)
Erigeron canadensis, MapMan bin assignment (PLAZA 5.0)

Identifier: 11.7.1.7
Parent bin: Phytohormone action > jasmonic acid > biosynthesis

Genes assigned to this bin (1):
- ECA233G1483
